Organism: Sphingomonas suaedae. Proteins placed by automatic annotation (unreviewed entries).

Sub-pathway: CDP-diacylglycerol from sn-glycerol 3-phosphate
Step 3 of 3: phosphatidate cytidylyltransferase (EC 2.7.7.41). Genes: FPZ54_04935 (A0A518RDF3)
  a 1,2-diacyl-sn-glycero-3-phosphate + CTP + H(+) = a CDP-1,2-diacyl-sn-glycerol + diphosphate [RHEA:16229]

Pathway: CDP-diacylglycerol biosynthesis (phospholipid metabolism) in Sphingomonas suaedae.
